23S rRNA modification in Dietzia timorensis ID05-A0528

Genome GCF_001659785.1 (Actinomycetota); 2 of 12 orthologous groups present.

- RlmN, 23S rRNA A2503 and tRNA A37 adenine C2-methylase RlmN (COG0820; EC 2.1.1.192): BJL86_RS09170 (WP_075844933.1, 373 aa)
  (1) adenosine(2503) in 23S rRNA + 2 reduced [2Fe-2S]-[ferredoxin] + 2 S-adenosyl-L-methionine = 2-methyladenosine(2503) in 23S rRNA + 5'-deoxyadenosine + L-methionine + 2 oxidized [2Fe-2S]-[ferredoxin] + S-adenosyl-L-homocysteine. (2) adenosine(37) in tRNA + 2 reduced [2Fe-2S]-[ferredoxin] + 2 S-adenosyl-L-methionine = 2-methyladenosine(37) in tRNA + 5'-deoxyadenosine + L-methionine + 2 oxidized [2Fe-2S]-[ferredoxin] + S-adenosyl-L-homocysteine
- RluA, 23S rRNA- or tRNA-specific pseudouridine synthase RluA (COG0564; EC 5.4.99.28;EC 5.4.99.29): BJL86_RS06945 (WP_067473370.1, 308 aa), BJL86_RS14975 (WP_067476749.1, 322 aa)
  uridine(32) in tRNA = pseudouridine(32) in tRNA; uridine(746) in 23S rRNA = pseudouridine(746) in 23S rRNA
Not found in this genome: RlmE (COG0293), RlmF (COG3129), RlmH (COG1576), RlmJ (COG2961), RlmK (COG1092), RlmL (COG0116), RlmM (COG2933), RlhA (COG0826), MrnC (COG1939), YhaM (COG3481)
